A KEGG organism pathway
Organism: Pseudomonas muyukensis (Prokaryotes > Bacteria > other Gammaproteobacteria > Pseudomonas)
The steps and any description are KEGG's general ones. This genome's genes are matched to them by orthology.

Reaction sequence 1:
1. Hydroxyproline <=> cis-4-Hydroxy-D-proline (R03296, EC 5.1.1.8). Catalysed by 4-hydroxyproline epimerase: KSS95_21000.
2. cis-4-Hydroxy-D-proline => 1-Pyrroline-4-hydroxy-2-carboxylate. cis-4-Hydroxy-D-proline + Acceptor <=> 1-Pyrroline-4-hydroxy-2-carboxylate + Reduced acceptor (R11428, EC 1.5.99.-). Catalysed by D-hydroxyproline dehydrogenase: KSS95_21015.
3. 1-Pyrroline-4-hydroxy-2-carboxylate => 2,5-Dioxopentanoate. 1-Pyrroline-4-hydroxy-2-carboxylate + H2O <=> 2,5-Dioxopentanoate + Ammonia (R02280, EC 3.5.4.22). Catalysed by 1-pyrroline-4-hydroxy-2-carboxylate deaminase: KSS95_21005.
4. 2,5-Dioxopentanoate => 2-Oxoglutarate. 2,5-Dioxopentanoate + NADP+ + H2O <=> 2-Oxoglutarate + NADPH + H+ (R00264, EC 1.2.1.26). Catalysed by 2,5-dioxopentanoate dehydrogenase: KSS95_14040, KSS95_21010.

Further reactions:
  D-Arginine => 5-Guanidino-2-oxopentanoate. D-Arginine + Acceptor + H2O <=> 5-Guanidino-2-oxopentanoate + Ammonia + Reduced acceptor (R11018, EC 1.4.99.6). Catalysed by D-arginine dehydrogenase: KSS95_18575.
  L-Alanine <=> D-Alanine (R00401, EC 5.1.1.1). Catalysed by alanine racemase: alr (KSS95_03730).
  D-Alanine => D-Alanyl-D-alanine. ATP + 2 D-Alanine <=> ADP + Orthophosphate + D-Alanyl-D-alanine (R01150, EC 6.3.2.4). Catalysed by D-alanine-D-alanine ligase: KSS95_07730.
  D-Glutamine => D-Glutamate. D-Glutamine + H2O <=> D-Glutamate + Ammonia (R01579, EC 3.5.1.2, 3.5.1.38). Catalysed by glutaminase: glsB (KSS95_12205); glutamin-(asparagin-)ase: KSS95_13400.
  D-Glutamate => UDP-N-acetylmuramoyl-L-alanyl-D-glutamate. ATP + UDP-N-acetylmuramoyl-L-alanine + D-Glutamate <=> ADP + Orthophosphate + UDP-N-acetylmuramoyl-L-alanyl-D-glutamate (R02783, EC 6.3.2.9). Catalysed by UDP-N-acetylmuramoylalanine--D-glutamate ligase: murD (KSS95_07710).
  L-Glutamate <=> D-Glutamate (R00260, EC 5.1.1.3). Catalysed by glutamate racemase: murI (KSS95_23775).
  D-Phenylalanine => Phenylpyruvate. D-Phenylalanine + H2O + Quinone <=> Phenylpyruvate + Ammonia + Hydroquinone (R01374, EC 1.4.5.1). Catalysed by D-amino-acid dehydrogenase: KSS95_19670, dadA (KSS95_03725).
  LL-2,6-Diaminoheptanedioate <=> meso-2,6-Diaminoheptanedioate (R02735, EC 5.1.1.7). Catalysed by diaminopimelate epimerase: dapF (KSS95_02400).
  meso-2,6-Diaminoheptanedioate => L-Lysine. meso-2,6-Diaminoheptanedioate <=> L-Lysine + CO2 (R00451, EC 4.1.1.20). Catalysed by diaminopimelate decarboxylase: lysA (KSS95_19270), lysA (KSS95_02395).

The pathway described above: D-Amino acid metabolism - Pseudomonas muyukensis
KEGG pathway pmuy00470
Class: Metabolism > Metabolism of other amino acids

Modules complete in this genome:
  Hydroxyproline degradation, trans-4-hydroxy-L-proline => 2-oxoglutarate (M00948)
